Organism: Kribbella sandramycini. Proteins placed by automatic annotation (unreviewed entries).

Sub-pathway: L-leucine from 3-methyl-2-oxobutanoate
Step 1 of 4: 2-isopropylmalate synthase (EC 2.3.3.13). Genes: leuA (HPO96_03560, A0A7Y4KV65)
  3-methyl-2-oxobutanoate + acetyl-CoA + H2O = (2S)-2-isopropylmalate + CoA + H(+) [RHEA:21524]
Step 2 of 4: 3-isopropylmalate dehydratase (EC 4.2.1.33). Genes: leuD (HPO96_26540, A0A7Y4L3Q1), leuC (HPO96_26545, A0A7Y4L3U6)
  (2R,3S)-3-isopropylmalate = (2S)-2-isopropylmalate [RHEA:32287]
Step 3 of 4: 3-isopropylmalate dehydrogenase (EC 1.1.1.85). Genes: leuB (HPO96_26645, A0A7Y4P136)
  (2R,3S)-3-isopropylmalate + NAD(+) = 4-methyl-2-oxopentanoate + CO2 + NADH [RHEA:32271]
Step 4 of 4: branched-chain-amino-acid transaminase (EC 2.6.1.42). Genes: HPO96_26640 (A0A7Y4L608)
  L-leucine + 2-oxoglutarate = 4-methyl-2-oxopentanoate + L-glutamate [RHEA:18321]
  L-valine + 2-oxoglutarate = 3-methyl-2-oxobutanoate + L-glutamate [RHEA:24813]
  L-isoleucine + 2-oxoglutarate = (S)-3-methyl-2-oxopentanoate + L-glutamate [RHEA:24801]
Step 4 of 4: branched-chain-amino-acid transaminase (EC 2.6.1.42). Genes: HPO96_24480 (A0A7Y4L307)
  L-valine + 2-oxoglutarate = 3-methyl-2-oxobutanoate + L-glutamate [RHEA:24813]
  L-leucine + 2-oxoglutarate = 4-methyl-2-oxopentanoate + L-glutamate [RHEA:18321]
  L-isoleucine + 2-oxoglutarate = (S)-3-methyl-2-oxopentanoate + L-glutamate [RHEA:24801]

Pathway: L-leucine biosynthesis (amino-acid biosynthesis) in Kribbella sandramycini.
